Organism: Camptotheca acuminata
Source: CacuminataCyc enzyme list, placed on PMN pathways by enzyme name (computationally predicted pathway/genome database)

Reactions in order:
1. hν [cytosol] + 2 plastoquinone + 4 H+ [out] + 2 H2O [in] => 2 plastoquinol + 4 H+ [in] + dioxygen [in] (EC 1.10.3.9)
   enzyme: photosystem II, encoded by CACGENE08652, CACGENE09015, CACGENE11500, CACGENE27446, CACGENE13984, CACGENE15806, CACGENE17372, CACGENE00683, CACGENE02951, CACGENE02985, CACGENE23505, CACGENE06132
2. a plastoquinol + 2 oxidized plastocyanin [in] + 2 H+ [out] => a plastoquinone + 4 H+ [in] + 2 reduced plastocyanin [in] (EC 7.1.1.6)
   enzyme: plastoquinol-plastocyanin reductase, encoded by CACGENE21141
3. hν [cytosol] + a reduced plastocyanin [in] + an oxidized ferredoxin [iron-sulfur] cluster [out] => an oxidized plastocyanin [in] + a reduced ferredoxin [iron-sulfur] cluster [out] (EC 1.97.1.12)
   enzyme: photosystem I, encoded by CACGENE25695, CACGENE25857, CACGENE08516, CACGENE08678, CACGENE13693, CACGENE14355, CACGENE23506, CACGENE05369
4. NADP+ [out] + H+ [out] + 2 reduced ferredoxin [iron-sulfur] cluster [out] <=> 2 oxidized ferredoxin [iron-sulfur] cluster [out] + NADPH [out] (EC 1.18.1.2)
   no enzyme is linked to this step in the database

Genes (21): CACGENE08652, CACGENE09015, CACGENE11500, CACGENE27446, CACGENE13984, CACGENE15806, CACGENE17372, CACGENE00683, CACGENE02951, CACGENE02985, CACGENE23505, CACGENE06132, CACGENE21141, CACGENE25695, CACGENE25857, CACGENE08516, CACGENE08678, CACGENE13693, CACGENE14355, CACGENE23506, CACGENE05369

The pathway described above is: photosynthesis light reactions

Identifier: PWY-101
Pathway class: Electron Transfer Chains; Photosynthesis
Part of: oxygenic photosynthesis
Expected taxonomic range: Cyanobacteriota; Dictyochophyceae; Glaucocystophyceae; Chlorarachniophyceae; Raphidophyceae; Eustigmatophyceae; Dinophyceae; Chromerida; Bacillariophyta; Cryptophyta; Haptophyceae; Xanthophyceae; Chlorophyta; Euglenozoa; Rhodophyta; Phaeophyceae; Chrysophyceae; Bacteria; Viridiplantae
Evidence in the reference record: experimental

Summary (from the reference record of this pathway):
Photosynthesis is composed of two processes, the light reactions and the dark reactions. The light reactions take place in the two photosystems - photosystem I and photosystem II, where light energy is harvested and is used to power the transfer of electrons from water, via a series of electron donors and acceptors, to the final acceptor NADP+, which is reduced to NADPH. The NADPH generated by the light reactions is used for sugar synthesis in the dark reactions. The light reactions also generate a proton motive force across the thylakoid membrane, and the proton gradient is used to synthesize ATP. There are two general chemical reactions involved in the light reactions: water oxidation in photosystem II, and NADP reduction in photosystem I. Both of the photosystems are large multiprotein complexes contained within the thylakoid membranes of all types of plants, algae and cyanobacteria, and both photosystems capture the light by means of large antennae systems, consisting of chlorophylls and carotenoids. Photosystem II (PSII) utilizes solar energy for splitting water molecules, and transfers the electrons obtained from the water molecule via an electron transfer chain that ends with a plastoquinone. The excitation of the photosystem II reaction center (RC) via light absorption by chlorophylls in the antenna drives the transfer of a very high potential electron from the cluster of four chlorophylls bound to the D1- and D2-proteins (known as P680) to a pheophytin acceptor, resulting in a P680* radical. The radical transfers the electron to a firmly bound a plastoquinone (PQ) called QA, which transfers it to a second, not firmly bound PQ, called QB. When QB is fully reduced and protonated to PLASTOQUINOL-1 (PQH2) form, it diffuses from the QB-binding site into the lipid matrix of the membrane (for more information see photosystem II). The path between the two photosystems is not direct. The QB plastoquinone first transfers the electrons to a third complex, the plastoquinol--plastocyanin reductase (better known as the cytochrome b6f complex monomer), where the electrons are transferred to the protein plastocyanin. Finally plastocyanin travels to photosystem I, and delivers the electrons to one of its components, P700, which is located on the inside of the thylakoids (the lumen). photosystem I (PS I) catalyzes the light driven electron transfer from plastocyanin to a ferredoxin, which is on the stromal side of the membrane. As in photosystem II, photosystem I performs both light capturing and electron transfer. The light capturing is performed by the large antenna system that consists of 90 antenna chlorophylls and 22 carotenoids. The electron transport chain consists of six chlorophylls, two phylloquinones and three [4Fe-4S] iron-sulfur clusters. The electron transfer chain of PS I starts with P700, a heterodimer of a chlorophyll a and a chlorophyll a' (the C13 epimer of chlorophyll a). As in photosystem II, a high energy electron is removed from P700 after excitation by light, and that electron is transferred through the system. The role of the electron delivered from photosystem II by plastocyanin is to re-reduce P700. From P700 the electron is transferred stepwise to A (a chlorophyll a molecule), A0 (another chlorophyll a molecule), A1 (a phylloquinone molecule) and then through three 4Fe4S clusters, named FX, FA and FB. From the terminal 4Fe4S cluster, FB, the electron is transferred to the 2Fe2S cluster of a ferredoxin, which leaves photosystem I and transfers the electron to the ferredoxin-NADP oxidoreductase (EC 1.18.1.2), where NADP+ is finally reduced to NADPH. Under conditions of iron limitation, a flavodoxin may replace the ferredoxin [PMID 15977059]. Cyanobacterial PS I can exist in both trimeric and monomeric forms. The trimeric form has been shown to be the prominent oligomeric state at low light intensity. The monomeric unit of PSI from Synechococcus elongatus consists of 12 protein subunits, to which 127 cofactors are non-covalently bound. Some components of photosystem I and photosystem II in plants are different from those in photosynthetic microbes.
